Protoporphyrin-IX biosynthesis in Fistulina hepatica ATCC 64428

Class: Porphyrin-containing compound metabolism. Proteins placed by automatic annotation (unreviewed entries).

Sub-pathway: 5-aminolevulinate from glycine
Step 1 of 1: 5-aminolevulinate synthase (EC 2.3.1.37). Genes: FISHEDRAFT_76091 (A0A0D7A7H5)
  succinyl-CoA + glycine + H(+) = 5-aminolevulinate + CO2 + CoA [RHEA:12921]

Sub-pathway: coproporphyrinogen-III from 5-aminolevulinate
Step 1 of 4: porphobilinogen synthase (EC 4.2.1.24). Genes: FISHEDRAFT_72980 (A0A0D7AFD1)
  2 5-aminolevulinate = porphobilinogen + 2 H2O + H(+) [RHEA:24064]
Step 4 of 4: uroporphyrinogen decarboxylase (EC 4.1.1.37). Genes: FISHEDRAFT_66722 (A0A0D7A4L1)
  uroporphyrinogen III + 4 H(+) = coproporphyrinogen III + 4 CO2 [RHEA:19865]

Sub-pathway: protoporphyrin-IX from protoporphyrinogen-IX
Step 1 of 1: protoporphyrinogen oxidase (EC 1.3.3.4). Genes: FISHEDRAFT_33697 (A0A0D7ANI0)
  protoporphyrinogen IX + 3 O2 = protoporphyrin IX + 3 H2O2 [RHEA:25576]

Not placed at a step:
Other members. Genes: FISHEDRAFT_77022 (A0A0D7A504), FISHEDRAFT_43040 (A0A0D7ADU4), FISHEDRAFT_38947 (A0A0D7AH36)
